A KEGG organism pathway
Organism: Zymomonas mobilis subsp. mobilis CP4 = NRRL B-14023 (Prokaryotes > Bacteria > Alphaproteobacteria > Zymomonas)
Projected from a reference pathway through KEGG orthologs, so not all of it need apply to this organism.

[Reactions]
  Palmitoyl-CoA => trans-Hexadec-2-enoyl-CoA. Palmitoyl-CoA + FAD <=> trans-Hexadec-2-enoyl-CoA + FADH2 (R01279, EC 1.3.8.7). Catalysed by acyl-CoA dehydrogenase: ZCP4_0798.
  Tetradecanoyl-CoA => trans-Tetradec-2-enoyl-CoA. Tetradecanoyl-CoA + FAD <=> trans-Tetradec-2-enoyl-CoA + FADH2 (R03990, EC 1.3.8.7). Catalysed by acyl-CoA dehydrogenase: ZCP4_0798.
  Lauroyl-CoA => 2-trans-Dodecenoyl-CoA. Lauroyl-CoA + FAD <=> 2-trans-Dodecenoyl-CoA + FADH2 (R03857, EC 1.3.8.7). Catalysed by acyl-CoA dehydrogenase: ZCP4_0798.
  Decanoyl-CoA => trans-Dec-2-enoyl-CoA. Decanoyl-CoA + FAD <=> trans-Dec-2-enoyl-CoA + FADH2 (R04754, EC 1.3.8.7). Catalysed by acyl-CoA dehydrogenase: ZCP4_0798.
  Octanoyl-CoA => trans-Oct-2-enoyl-CoA. Octanoyl-CoA + FAD <=> trans-Oct-2-enoyl-CoA + FADH2 (R03777, EC 1.3.8.7). Catalysed by acyl-CoA dehydrogenase: ZCP4_0798.
  Hexanoyl-CoA => trans-Hex-2-enoyl-CoA. Hexanoyl-CoA + FAD <=> trans-Hex-2-enoyl-CoA + FADH2 (R04751, EC 1.3.8.7). Catalysed by acyl-CoA dehydrogenase: ZCP4_0798.
  Butanoyl-CoA => Crotonoyl-CoA. Butanoyl-CoA + FAD <=> FADH2 + Crotonoyl-CoA (R01175, EC 1.3.8.7). Catalysed by acyl-CoA dehydrogenase: ZCP4_0798.
  Primary alcohol <=> Aldehyde. Primary alcohol + NAD+ <=> Aldehyde + NADH + H+ (R00623, EC 1.1.1.1). Catalysed by S-(hydroxymethyl)glutathione dehydrogenase / alcohol dehydrogenase: ZCP4_1441; alcohol dehydrogenase, propanol-preferring: ZCP4_0094; alcohol dehydrogenase: ZCP4_1561.

The pathway described above: Fatty acid degradation - Zymomonas mobilis subsp. mobilis CP4 = NRRL B-14023
KEGG pathway zmi00071
Class: Metabolism > Lipid metabolism
